EMBL GEMs Arcobacter thereius LMG 24486: Murein Recycling
Organism: Arcobacter thereius LMG 24486
7 reactions and 10 genes.
The model file names no subsystems; reactions are grouped by the subsystem or pathway that their identifiers have in BiGG, VMH, KEGG or MetaCyc, so a group may be only a fragment of its pathway.

reaction | equation | compartment | EC | gene rule | PMID
Murein L,D-endopeptidase (murein3px3p) (periplasm) | H2O + Two disacharide linked murein units, tripeptide crosslinked tripeptide (A2pm->A2pm) (middle of chain) -> Two linked disacharide tripeptide murein units (uncrosslinked, middle of chain) | periplasm | - | WP_066181391.1 or WP_066182675.1 or WP_066183498.1 or WP_066184691.1 or WP_083190925.1 or WP_083190943.1 | -
Murein lytic transglycosylase (murein3p3p) (periplasm) | Two linked disacharide tripeptide murein units (uncrosslinked, middle of chain) -> 2 N-Acetyl-D-glucosamine(anhydrous)N-Acetylmuramyl-tripeptide | periplasm | - | WP_066172642.1 or WP_066180853.1 or WP_066184384.1 | -
N-Acetyl-D-glucosamine(anhydrous)N-Acetylmuramyl-tripeptide amidase (periplasm) | N-Acetyl-D-glucosamine(anhydrous)N-Acetylmuramyl-tripeptide + H2O -> L-alanine-D-glutamate-meso-2,6-diaminoheptanedioate + N-Acetyl-D-glucosamine(anhydrous)N-Acetylmuramic acid | periplasm | - | - | -
Tripeptide (LalaDgluMdap) transport via ABC system (periplasm) | ATP [cytosol] + H2O [cytosol] + L-alanine-D-glutamate-meso-2,6-diaminoheptanedioate [periplasm] -> L-alanine-D-glutamate-meso-2,6-diaminoheptanedioate [cytosol] + ADP [cytosol] + H+ [cytosol] + Phosphate [cytosol] | several | - | - | -
L-alanyl-gamma-D-glutamyl-meso-diaminopimelate hydrolase | L-alanine-D-glutamate-meso-2,6-diaminoheptanedioate + H2O -> Meso-2,6-Diaminoheptanedioate + L-alanine-D-glutamate | cytosol | - | - | -
L-alanyl-gamma-glutamate epimerase | L-alanine-D-glutamate <-> L-alanine-L-glutamate | cytosol | 5.1.1.20 | - | -
L-alanyl-gamma-L-glutamate peptidase | L-alanine-L-glutamate + H2O -> L-Alanine + L-Glutamate | cytosol | 3.4.13.18 | WP_066183774.1 | -

Genes: WP_066183774.1, WP_066181391.1, WP_066182675.1, WP_066183498.1, WP_066184691.1, WP_083190925.1, WP_083190943.1, WP_066172642.1, WP_066180853.1, WP_066184384.1